Organism: Nocardia yunnanensis. Proteins placed by automatic annotation (unreviewed entries).

Member: enoyl-CoA hydratase (EC 4.2.1.17); 3-hydroxyacyl-CoA dehydrogenase (EC 1.1.1.35). Genes: D7D52_28980 (A0A386ZI08)
  a (3S)-3-hydroxyacyl-CoA = a (2E)-enoyl-CoA + H2O [RHEA:16105]
  a (3S)-3-hydroxyacyl-CoA + NAD(+) = a 3-oxoacyl-CoA + NADH + H(+) [RHEA:22432]
  a 4-saturated-(3S)-3-hydroxyacyl-CoA = a (3E)-enoyl-CoA + H2O [RHEA:20724]
Other members. Genes: D7D52_04000 (A0A386Z6B0)

Pathway: fatty acid beta-oxidation (lipid metabolism) in Nocardia yunnanensis.
